# RNA biosynthesis > RNA polymerase II-dependent transcription > RNA polymerase-II phosphorylation/dephosphorylation > group-I phosphatase

Organism: Panicum hallii
Source: MapMan bin assignment (PLAZA 5.0)

Genes assigned to this bin (3):
- Pahal.1G323400
- Pahal.5G083900
- Pahal.7G229600

Identifier: 15.3.2.2
Parent bin: RNA biosynthesis > RNA polymerase II-dependent transcription > RNA polymerase-II phosphorylation/dephosphorylation
